Selenocysteinyl-tRNA(Sec) biosynthesis in Leptocoma aspasia

Class: Aminoacyl-tRNA biosynthesis. Proteins placed by automatic annotation (unreviewed entries).

Sub-pathway: selenocysteinyl-tRNA(Sec) from L-seryl-tRNA(Sec) (archaeal/eukaryal route)
Step 2 of 2: O-phospho-L-seryl-tRNA(Sec):L-selenocysteinyl-tRNA synthase (EC 2.9.1.2). Genes: Sepsecs (LEPASP_R02652, A0A7L0UTH5)
  O-phospho-L-seryl-tRNA(Sec) + selenophosphate + H2O = L-selenocysteinyl-tRNA(Sec) + 2 phosphate [RHEA:25041]
